L-histidine degradation into L-glutamate in Kosmotoga olearia TBF 19.5.1

Class: Amino-acid degradation. Proteins placed by automatic annotation (unreviewed entries).

Sub-pathway: N-formimidoyl-L-glutamate from L-histidine
Step 1 of 3: histidine ammonia-lyase (EC 4.3.1.3). Genes: Kole_0127 (C5CIB9)
  L-histidine = trans-urocanate + NH4(+) [RHEA:21232]
Step 2 of 3: urocanate hydratase (EC 4.2.1.49). Genes: Kole_0448 (C5CE63)
  4-imidazolone-5-propanoate = trans-urocanate + H2O [RHEA:13101]

Not placed at a step:
Other members. Genes: Kole_1720 (C5CFQ8)
